# Amino acid metabolism > degradation > branched-chain amino acid > isoleucine > 3-hydroxypropionate dehydrogenase

Organism: Durio zibethinus
Source: MapMan bin assignment (PLAZA 5.0)

Genes assigned to this bin (1):
- Duzib235G1260

Identifier: 4.2.7.7.1
Parent bin: Amino acid metabolism > degradation > branched-chain amino acid > isoleucine
